Organism: Roseicyclus mahoneyensis. Proteins placed by automatic annotation (unreviewed entries).

Member: lipid IVA 3-deoxy-D-manno-octulosonic acid transferase (EC 2.4.99.12). Genes: C7455_106154 (A0A316GKC6)
  lipid IVA (E. coli) + CMP-3-deoxy-beta-D-manno-octulosonate = alpha-Kdo-(2->6)-lipid IVA (E. coli) + CMP + H(+) [RHEA:28066]

Pathway: LPS core biosynthesis (bacterial outer membrane biogenesis) in Roseicyclus mahoneyensis.
